Organism: Corynebacterium renale. Proteins placed by automatic annotation (unreviewed entries).

Member: molybdopterin molybdotransferase (EC 2.10.1.1). Genes: ATK06_0019 (A0A2A9DJW0), ATK06_2063 (A0A2A9DQS2), ATK06_2068 (A0A2A9DSP4)
  adenylyl-molybdopterin + molybdate = Mo-molybdopterin + AMP + H(+) [RHEA:35047]
Member: GTP 3',8-cyclase (EC 4.1.99.22). Genes: moaA (ATK06_2062, A0A2A9DQR2)
  GTP + AH2 + S-adenosyl-L-methionine = (8S)-3',8-cyclo-7,8-dihydroguanosine 5'-triphosphate + 5'-deoxyadenosine + L-methionine + A + H(+) [RHEA:49576]
Member: cyclic pyranopterin monophosphate synthase (EC 4.6.1.17). Genes: ATK06_2064 (A0A2A9DS01)
  (8S)-3',8-cyclo-7,8-dihydroguanosine 5'-triphosphate = cyclic pyranopterin phosphate + diphosphate [RHEA:49580]
Other members. Genes: ATK06_2067 (A0A2A9DQG9)

Pathway: molybdopterin biosynthesis (cofactor biosynthesis) in Corynebacterium renale.
